A KEGG organism pathway
Organism: Corynebacterium terpenotabidum (Prokaryotes > Bacteria > Actinomycetota > Corynebacterium)
Projected from a reference pathway through KEGG orthologs, so not all of it need apply to this organism.

Interactions and regulation (reference wiring, genes placed by orthology):
  Key: -> activation, -| inhibition, => induced expression, =| repressed expression, --- binding, -+- dissociation, ..> indirect effect, -/- lost interaction, ... state change.
  Orthophosphate is linked to A606_10180 [senX3] (relation type not given)
  A606_10180 [senX3] -> A606_10175 [regX3] (phosphorylation)
  A606_10175 [regX3] => A606_02610 [pstS]; A606_10180 [senX3]
  A606_08300 [mprA] => A606_08295 [pepD]
  A606_08720 [mtrB] -> A606_08725 [mtrA] (phosphorylation)
  A606_08725 [mtrA] => dnaA

Genes:
  A606_04015: hypothetical protein [K01113; EC 3.1.3.1]
  A606_10180: two-component system sensor kinase [K07768; EC 2.7.13.3]
  A606_10175: two-component system response regulator [K07776]
  A606_02610: phosphate upatke system phosphate-binding protein [K02040]
  A606_05745: cytochrome aa3 controlling protein [K02259; EC 1.17.99.9]
  A606_08300: two-component system response regulator [K07669]
  A606_08295: trypsin-like serine protease [K08372; EC 3.4.21.-]
  A606_08720: two-component system sensor kinase [K07654; EC 2.7.13.3]
  A606_08725: two-component system response regulator [K07670]
  dnaA (A606_00005): chromosomal replication initiation protein [K02313]
  A606_08400: citrate lyase [K01644; EC 4.1.3.34]
  A606_10445: hypothetical protein [K02283; EC 7.4.2.8]
  A606_10440: hypothetical protein [K12510, K12511]
  A606_04340: glutamine synthetase [K01915; EC 6.3.1.2]
  A606_04440: glutamine synthetase [K01915; EC 6.3.1.2]
  A606_00490: acetyl-CoA C-acetyltransferase [K00626; EC 2.3.1.9]
  A606_01195: acetyl-CoA acetyltransferase [K00626; EC 2.3.1.9]
  A606_05010: acetyl-CoA acetyltransferase [K00626; EC 2.3.1.9]
  A606_02535: hypothetical protein [K11103]
  A606_10490: Crp-family transcription regulator [K10914]
  A606_04960: glutaminase [K01425; EC 3.5.1.2]
  A606_11320: cytochrome bd-type menaquinol oxidase subunit 1 [K00425; EC 7.1.1.7]
  A606_11325: cytochrome D terminal oxidase polypeptide subunit [K00426; EC 7.1.1.7]
  A606_01275: hypothetical protein [K25307; EC 3.1.3.48]

Name of this pathway: Two-component system - Corynebacterium terpenotabidum
KEGG pathway cter02020
Class: Environmental Information Processing > Signal transduction
